L-isoleucine biosynthesis in Pandoraea aquatica

Class: Amino-acid biosynthesis. Proteins placed by automatic annotation (unreviewed entries).

Sub-pathway: 2-oxobutanoate from L-threonine
Step 1 of 1: threonine ammonia-lyase (EC 4.3.1.19). Genes: ilvA (PAQ31011_02018, A0A5E4UEV0)
  L-threonine = 2-oxobutanoate + NH4(+) [RHEA:22108]

Sub-pathway: L-isoleucine from 2-oxobutanoate
Step 1 of 4: acetolactate synthase (EC 2.2.1.6). Genes: PAQ31011_00544 (A0A5E4S3C8), PAQ31011_00960 (A0A5E4SPE3), ilvH (PAQ31011_00959, A0A5E4SUR8)
  2 pyruvate + H(+) = (2S)-2-acetolactate + CO2 [RHEA:25249]
Step 2 of 4: ketol-acid reductoisomerase (NADP(+)) (EC 1.1.1.86); ketol-acid reductoisomerase [NAD(P)(+)] (EC 1.1.1.383). Genes: ilvC (PAQ31011_00958, A0A5E4SPA6)
  (2R)-2,3-dihydroxy-3-methylbutanoate + NADP(+) = (2S)-2-acetolactate + NADPH + H(+) [RHEA:22068]
  (2R,3R)-2,3-dihydroxy-3-methylpentanoate + NADP(+) = (S)-2-ethyl-2-hydroxy-3-oxobutanoate + NADPH + H(+) [RHEA:13493]
Step 3 of 4: dihydroxy-acid dehydratase (EC 4.2.1.9). Genes: ilvD (PAQ31011_04309, A0A5E4Y5K1), ilvD (PAQ31011_04926, A0A5E4YZ67)
  (2R)-2,3-dihydroxy-3-methylbutanoate = 3-methyl-2-oxobutanoate + H2O [RHEA:24809]
  (2R,3R)-2,3-dihydroxy-3-methylpentanoate = (S)-3-methyl-2-oxopentanoate + H2O [RHEA:27694]
Step 3 of 4: dihydroxy-acid dehydratase (EC 4.2.1.9). Genes: ilvD (PAQ31011_04310, A0A5E4Y5M1)
  (2R,3R)-2,3-dihydroxy-3-methylpentanoate = (S)-3-methyl-2-oxopentanoate + H2O [RHEA:27694]
  (2R)-2,3-dihydroxy-3-methylbutanoate = 3-methyl-2-oxobutanoate + H2O [RHEA:24809]
Step 4 of 4: branched-chain-amino-acid transaminase (EC 2.6.1.42). Genes: PAQ31011_01814 (A0A5E4U6K9)
  L-isoleucine + 2-oxoglutarate = (S)-3-methyl-2-oxopentanoate + L-glutamate [RHEA:24801]
  L-valine + 2-oxoglutarate = 3-methyl-2-oxobutanoate + L-glutamate [RHEA:24813]
  L-leucine + 2-oxoglutarate = 4-methyl-2-oxopentanoate + L-glutamate [RHEA:18321]
